A KEGG organism pathway
Organism: Providencia lanzhouensis (Prokaryotes > Bacteria > Enterobacteria > Providencia)
The steps and any description are KEGG's general ones. This genome's genes are matched to them by orthology.

Genes:
- ddlA (ACIH2S_09365): (GenBank) D-alanine--D-alanine ligase [K01921; EC 6.3.2.4]
- ACIH2S_14065: D-alanine--D-alanine ligase [K01921; EC 6.3.2.4]
- alr (ACIH2S_02560): (GenBank) alanine racemase [K01775; EC 5.1.1.1]
- alr (ACIH2S_10115): (GenBank) alanine racemase [K01775; EC 5.1.1.1]
- murF (ACIH2S_14095): (GenBank) UDP-N-acetylmuramoyl-tripeptide--D-alanyl-D-alanine ligase [K01929; EC 6.3.2.10]
- mraY (ACIH2S_14090): (GenBank) phospho-N-acetylmuramoyl-pentapeptide-transferase [K01000; EC 2.7.8.13]
- murG (ACIH2S_14075): (GenBank) undecaprenyldiphospho-muramoylpentapeptide beta-N-acetylglucosaminyltransferase [K02563; EC 2.4.1.227]
- ACIH2S_07650: VanW family protein [K18346]

This pathway is Vancomycin resistance - Providencia lanzhouensis.
KEGG pathway plaz01502
Class: Human Diseases > Drug resistance: antimicrobial
